Organism: Leucobacter massiliensis. Proteins placed by automatic annotation (unreviewed entries).

Sub-pathway: L-homoserine from L-aspartate
Step 1 of 3: aspartate kinase (EC 2.7.2.4). Genes: B4915_10805 (A0A2S9QLL4)
  L-aspartate + ATP = 4-phospho-L-aspartate + ADP [RHEA:23776]
Step 2 of 3: aspartate-semialdehyde dehydrogenase (EC 1.2.1.11). Genes: asd (B4915_10810, A0A2S9QLN7)
  L-aspartate 4-semialdehyde + phosphate + NADP(+) = 4-phospho-L-aspartate + NADPH + H(+) [RHEA:24284]
Step 3 of 3: homoserine dehydrogenase (EC 1.1.1.3). Genes: B4915_13320 (A0A2S9QKJ9), B4915_01905 (A0A2S9QS80)
  L-homoserine + NAD(+) = L-aspartate 4-semialdehyde + NADH + H(+) [RHEA:15757]
  L-homoserine + NADP(+) = L-aspartate 4-semialdehyde + NADPH + H(+) [RHEA:15761]

Pathway: L-methionine biosynthesis via de novo pathway (amino-acid biosynthesis) in Leucobacter massiliensis.
